Urate degradation in Streptoalloteichus hindustanus

Class: Purine metabolism. Proteins placed by automatic annotation (unreviewed entries).

Sub-pathway: (S)-allantoin from urate
Step 1 of 3: factor independent urate hydroxylase (EC 1.7.3.3). Genes: SAMN05444320_12116 (A0A1M5Q0M9)
  urate + O2 + H2O = 5-hydroxyisourate + H2O2 [RHEA:21368]
